9627 (GEMsforTrophicLevels): Transport reactions (part 8 of 20)
Organism: Vulpes vulpes
4157 reactions and 602 genes.

reaction | equation | compartment | EC | gene rule | PMID
34DHPHELAT1tc: Transport of 3, 4-Dihydroxy-L-Phenylalanine by Lat1 in Association with 4F2Hc, Across the Apical Surface of the Membranes | L-dopa [extracellular] + leucine [cytosol] → L-dopa [cytosol] + leucine [extracellular] | several | - | SLC7A5 and SLC3A2 | 19035290, 12634921, 11901210
HMR_8081 | L-dopa [cytosol] ⇌ L-dopa [extracellular] | several | - | SLC16A10 | -
HMR_9595 | chloride [extracellular] + leucine [extracellular] + 2 Na+ [extracellular] → chloride [cytosol] + leucine [cytosol] + 2 Na+ [cytosol] | several | - | SLC6A9 | -
CYSTLEUrBATtc: Transport of L-Cystine in Exchange of L-Leucine by B0, +At Transporter | cystine [extracellular] + leucine [cytosol] → cystine [cytosol] + leucine [extracellular] | several | - | SLC3A1 and SLC7A9 | 10958334, 19184091, 18195088, 11546643
LKYNRtr3: Transport of L-Kynurenine | leucine [cytosol] + kynurenine [extracellular] ⇌ kynurenine [cytosol] + leucine [extracellular] | several | 5.1.3.1 | SLC43A1 | -
LKYNRtr: Transport of L-Kynurenine | kynurenine [extracellular] ⇌ kynurenine [cytosol] | several | - | SLC43A1 or SLC43A2 | -
LKYNRtr2: Transport of L-Kynurenine | phenylalanine [cytosol] + kynurenine [extracellular] ⇌ kynurenine [cytosol] + phenylalanine [extracellular] | several | - | SLC7A8 | -
HMR_5082 | phenylalanine [cytosol] ⇌ phenylalanine [extracellular] | several | - | (SLC7A8 and SLC3A2) or SLC7A5 or ENSVVUG00000001133 or ENSVVUG00000001142 or ENSVVUG00000001181 or ENSVVUG00000001196 or ENSVVUG00000001218 or LOC112917539 or ENSVVUG00000001243 or LOC112917481 or SLC16A10 or SLC7A3 or SLC36A1 or SLC7A2 or SLC7A1 or SLC43A1 or SLC7A7 or SLC43A2 or ENSVVUG00000028173 | 12930836, 16288981, 911815, 10049700, 10574970, 11389679, 11557028, 11564694, 12824232, 14574404
HMR_5319 | Na+ [extracellular] + phenylalanine [extracellular] → Na+ [cytosol] + phenylalanine [cytosol] | several | - | ENSVVUG00000001133 or ENSVVUG00000001142 or ENSVVUG00000001181 or ENSVVUG00000001196 or ENSVVUG00000001218 or LOC112917539 or ENSVVUG00000001243 or LOC112917481 or SLC7A3 or SLC7A2 or SLC7A1 or SLC38A1 or SLC38A2 or SLC38A4 or SLC6A19 or ENSVVUG00000028173 | -
HMR_5502 | phenylalanine [cytosol] + serine [extracellular] ⇌ phenylalanine [extracellular] + serine [cytosol] | several | - | SLC7A5 | 14770309, 14770310
HMR_5523 | phenylalanine [cytosol] + tryptophan [extracellular] ⇌ phenylalanine [extracellular] + tryptophan [cytosol] | several | - | SLC7A5 | 14770309, 14770310
HMR_5533 | phenylalanine [cytosol] + tyrosine [extracellular] ⇌ phenylalanine [extracellular] + tyrosine [cytosol] | several | - | SLC7A5 or ABCA1 | 14770309, 14770310
HMR_5536 | phenylalanine [cytosol] + proline [extracellular] ⇌ phenylalanine [extracellular] + proline [cytosol] | several | - | SLC7A5 or ABCA1 | 14770309, 14770310
HMR_5538 | phenylalanine [cytosol] + valine [extracellular] ⇌ phenylalanine [extracellular] + valine [cytosol] | several | - | SLC7A5 or ABCA1 | 14770309, 14770310
HMR_5539 | phenylalanine [cytosol] + threonine [extracellular] ⇌ phenylalanine [extracellular] + threonine [cytosol] | several | - | SLC7A5 or ABCA1 | 14770309, 14770310
HMR_5680 | Na+ [extracellular] + phenylalanine [extracellular] + serine [cytosol] → Na+ [cytosol] + phenylalanine [cytosol] + serine [extracellular] | several | - | SLC7A6 | 14770309, 14770310
HMR_5637 | Na+ [extracellular] + phenylalanine [cytosol] + serine [extracellular] → Na+ [cytosol] + phenylalanine [extracellular] + serine [cytosol] | several | - | SLC7A5 or SLC7A6 | 14770309, 14770310
HMR_5682 | Na+ [extracellular] + phenylalanine [extracellular] + tryptophan [cytosol] → Na+ [cytosol] + phenylalanine [cytosol] + tryptophan [extracellular] | several | - | SLC7A6 | 14770309, 14770310
HMR_5667 | Na+ [extracellular] + phenylalanine [cytosol] + tryptophan [extracellular] → Na+ [cytosol] + phenylalanine [extracellular] + tryptophan [cytosol] | several | - | SLC7A5 or SLC7A6 | 14770309, 14770310
HMR_5683 | Na+ [extracellular] + phenylalanine [extracellular] + tyrosine [cytosol] → Na+ [cytosol] + phenylalanine [cytosol] + tyrosine [extracellular] | several | - | SLC7A6 | 14770309, 14770310
HMR_5698 | Na+ [extracellular] + phenylalanine [cytosol] + tyrosine [extracellular] → Na+ [cytosol] + phenylalanine [extracellular] + tyrosine [cytosol] | several | - | SLC7A6 | 14770309, 14770310
HMR_5686 | Na+ [extracellular] + phenylalanine [extracellular] + proline [cytosol] → Na+ [cytosol] + phenylalanine [cytosol] + proline [extracellular] | several | - | SLC7A6 | 14770309, 14770310
HMR_5743 | Na+ [extracellular] + phenylalanine [cytosol] + proline [extracellular] → Na+ [cytosol] + phenylalanine [extracellular] + proline [cytosol] | several | - | SLC7A6 | 14770309, 14770310
HMR_5688 | Na+ [extracellular] + phenylalanine [extracellular] + valine [cytosol] → Na+ [cytosol] + phenylalanine [cytosol] + valine [extracellular] | several | - | SLC7A6 | 14770309, 14770310
HMR_5773 | Na+ [extracellular] + phenylalanine [cytosol] + valine [extracellular] → Na+ [cytosol] + phenylalanine [extracellular] + valine [cytosol] | several | - | SLC7A6 | 14770309, 14770310
HMR_5689 | Na+ [extracellular] + phenylalanine [extracellular] + threonine [cytosol] → Na+ [cytosol] + phenylalanine [cytosol] + threonine [extracellular] | several | - | SLC7A6 | 14770309, 14770310
HMR_5788 | Na+ [extracellular] + phenylalanine [cytosol] + threonine [extracellular] → Na+ [cytosol] + phenylalanine [extracellular] + threonine [cytosol] | several | - | SLC7A6 | 14770309, 14770310
HMR_5857 | lysine [cytosol] + Na+ [extracellular] + phenylalanine [extracellular] → lysine [extracellular] + Na+ [cytosol] + phenylalanine [cytosol] | several | - | SLC7A6 | 14770309, 14770310
HMR_5910 | lysine [extracellular] + serine [cytosol] → lysine [cytosol] + serine [extracellular] | several | - | SLC3A1 and SLC7A6 and SLC7A9 | 14770309, 14770310
HMR_5842 | lysine [cytosol] + Na+ [extracellular] + serine [extracellular] → lysine [extracellular] + Na+ [cytosol] + serine [cytosol] | several | - | SLC3A1 or SLC7A6 or SLC7A7 | 14770309, 14770310
HMR_5911 | lysine [extracellular] + methionine [cytosol] → lysine [cytosol] + methionine [extracellular] | several | - | SLC3A1 and SLC7A6 and SLC7A9 | 14770309, 14770310
HMR_5847 | lysine [cytosol] + methionine [extracellular] + Na+ [extracellular] → lysine [extracellular] + methionine [cytosol] + Na+ [cytosol] | several | - | SLC7A6 | 14770309, 14770310
HMR_5912 | lysine [extracellular] + tryptophan [cytosol] → lysine [cytosol] + tryptophan [extracellular] | several | - | SLC3A1 and SLC7A6 and SLC7A9 | 14770309, 14770310
HMR_5852 | lysine [cytosol] + Na+ [extracellular] + tryptophan [extracellular] → lysine [extracellular] + Na+ [cytosol] + tryptophan [cytosol] | several | - | SLC7A6 | 14770309, 14770310
HMR_5913 | lysine [extracellular] + phenylalanine [cytosol] → lysine [cytosol] + phenylalanine [extracellular] | several | - | SLC3A1 and SLC7A6 and SLC7A9 | 14770309, 14770310
HMR_5862 | lysine [cytosol] + Na+ [extracellular] + tyrosine [extracellular] → lysine [extracellular] + Na+ [cytosol] + tyrosine [cytosol] | several | - | SLC7A6 | 14770309, 14770310
HMR_5914 | lysine [extracellular] + tyrosine [cytosol] → lysine [cytosol] + tyrosine [extracellular] | several | - | SLC3A1 and SLC7A6 and SLC7A9 | 14770309, 14770310
HMR_5877 | lysine [cytosol] + Na+ [extracellular] + proline [extracellular] → lysine [extracellular] + Na+ [cytosol] + proline [cytosol] | several | - | SLC7A6 | 14770309, 14770310
HMR_5917 | lysine [extracellular] + proline [cytosol] → lysine [cytosol] + proline [extracellular] | several | - | SLC3A1 and SLC7A6 and SLC7A9 | 14770309, 14770310
HMR_5887 | lysine [cytosol] + Na+ [extracellular] + valine [extracellular] → lysine [extracellular] + Na+ [cytosol] + valine [cytosol] | several | - | SLC7A6 | 14770309, 14770310
HMR_5919 | lysine [extracellular] + valine [cytosol] → lysine [cytosol] + valine [extracellular] | several | - | SLC3A1 and SLC7A6 and SLC7A9 | 14770309, 14770310
HMR_5892 | lysine [cytosol] + Na+ [extracellular] + threonine [extracellular] → lysine [extracellular] + Na+ [cytosol] + threonine [cytosol] | several | - | SLC7A6 | 14770309, 14770310
HMR_5920 | lysine [extracellular] + threonine [cytosol] → lysine [cytosol] + threonine [extracellular] | several | - | SLC3A1 and SLC7A6 and SLC7A9 | 14770309, 14770310
HMR_6302 | lysine [cytosol] + ornithine [mitochondria] + H+ [inner mitochondria] → H+ [mitochondria] + lysine [mitochondria] + ornithine [cytosol] | several | - | LOC112907587 or SLC25A15 | 14598172
HMR_6301 | lysine [mitochondria] + ornithine [cytosol] + H+ [inner mitochondria] → H+ [mitochondria] + lysine [cytosol] + ornithine [mitochondria] | several | - | LOC112907587 or SLC25A15 | 14598172
HMR_8016 | lysine [cytosol] → lysine [peroxisome] | several | - | - | -
HMR_8918 | lysine [cytosol] ⇌ lysine [nucleus] | several | - | - | -
HMR_5105 | H+ [cytosol] + ornithine [mitochondria] → H+ [mitochondria] + ornithine [cytosol] | several | - | LOC112907587 or SLC25A15 | 14598172, 8132483
HMR_5864 | Na+ [extracellular] + ornithine [cytosol] + tyrosine [extracellular] → Na+ [cytosol] + ornithine [extracellular] + tyrosine [cytosol] | several | - | SLC7A6 | 14770309, 14770310
HMR_5944 | ornithine [extracellular] + tryptophan [cytosol] → ornithine [cytosol] + tryptophan [extracellular] | several | - | SLC3A1 and SLC7A6 and SLC7A9 | 14770309, 14770310
HMR_5879 | Na+ [extracellular] + ornithine [cytosol] + proline [extracellular] → Na+ [cytosol] + ornithine [extracellular] + proline [cytosol] | several | - | SLC7A6 | 14770309, 14770310
HMR_5945 | ornithine [extracellular] + phenylalanine [cytosol] → ornithine [cytosol] + phenylalanine [extracellular] | several | - | SLC3A1 and SLC7A6 and SLC7A9 | 14770309, 14770310
HMR_5889 | Na+ [extracellular] + ornithine [cytosol] + valine [extracellular] → Na+ [cytosol] + ornithine [extracellular] + valine [cytosol] | several | - | SLC7A6 | 14770309, 14770310
HMR_5946 | ornithine [extracellular] + tyrosine [cytosol] → ornithine [cytosol] + tyrosine [extracellular] | several | - | SLC3A1 and SLC7A6 and SLC7A9 | 14770309, 14770310
HMR_5894 | Na+ [extracellular] + ornithine [cytosol] + threonine [extracellular] → Na+ [cytosol] + ornithine [extracellular] + threonine [cytosol] | several | - | SLC7A6 | 14770309, 14770310
HMR_5949 | ornithine [extracellular] + proline [cytosol] → ornithine [cytosol] + proline [extracellular] | several | - | SLC3A1 and SLC7A6 and SLC7A9 | 14770309, 14770310
HMR_5527 | proline [cytosol] + tryptophan [extracellular] ⇌ proline [extracellular] + tryptophan [cytosol] | several | - | SLC7A5 or ABCA1 | 14770309, 14770310
HMR_5544 | proline [cytosol] + tyrosine [extracellular] ⇌ proline [extracellular] + tyrosine [cytosol] | several | - | SLC7A5 | 14770309, 14770310
HMR_5564 | proline [cytosol] + valine [extracellular] ⇌ proline [extracellular] + valine [cytosol] | several | - | SLC7A5 | 14770309, 14770310
HMR_5565 | proline [cytosol] + threonine [extracellular] ⇌ proline [extracellular] + threonine [cytosol] | several | - | SLC7A5 | 14770309, 14770310
HMR_5740 | Na+ [extracellular] + proline [extracellular] + serine [cytosol] → Na+ [cytosol] + proline [cytosol] + serine [extracellular] | several | - | SLC7A6 | 14770309, 14770310
HMR_5641 | Na+ [extracellular] + proline [cytosol] + serine [extracellular] → Na+ [cytosol] + proline [extracellular] + serine [cytosol] | several | - | SLC7A5 or SLC7A6 | 14770309, 14770310
HMR_5741 | methionine [cytosol] + Na+ [extracellular] + proline [extracellular] → methionine [extracellular] + Na+ [cytosol] + proline [cytosol] | several | - | SLC7A6 | 14770309, 14770310
HMR_5656 | methionine [extracellular] + Na+ [extracellular] + proline [cytosol] → methionine [cytosol] + Na+ [cytosol] + proline [extracellular] | several | - | SLC7A5 or SLC7A6 | 14770309, 14770310
HMR_5771 | methionine [cytosol] + Na+ [extracellular] + valine [extracellular] → methionine [extracellular] + Na+ [cytosol] + valine [cytosol] | several | - | SLC7A6 | 14770309, 14770310
HMR_5658 | methionine [extracellular] + Na+ [extracellular] + valine [cytosol] → methionine [cytosol] + Na+ [cytosol] + valine [extracellular] | several | - | SLC7A5 or SLC7A6 | 14770309, 14770310
HMR_5786 | methionine [cytosol] + Na+ [extracellular] + threonine [extracellular] → methionine [extracellular] + Na+ [cytosol] + threonine [cytosol] | several | - | SLC7A6 | 14770309, 14770310
HMR_5659 | methionine [extracellular] + Na+ [extracellular] + threonine [cytosol] → methionine [cytosol] + Na+ [cytosol] + threonine [extracellular] | several | - | SLC7A5 or SLC7A6 | 14770309, 14770310
HMR_5112 | methionine [cytosol] → methionine [mitochondria] | several | - | - | 911815, 12930836, 16288981
HMR_5091 | threonine [extracellular] → threonine [cytosol] | several | - | (SLC7A8 and SLC3A2) or SLC7A5 or ENSVVUG00000001133 or ENSVVUG00000001142 or ENSVVUG00000001181 or ENSVVUG00000001196 or ENSVVUG00000001218 or LOC112917539 or ENSVVUG00000001243 or LOC112917481 or SLC7A3 or SLC36A1 or SLC7A2 or SLC7A1 or SLC7A10 or SLC43A1 or SLC7A7 or SLC43A2 or ENSVVUG00000028173 | 12930836, 16288981, 911815, 10049700, 10574970, 11389679, 11557028, 11564694, 12824232, 14574404
HMR_5509 | serine [cytosol] + threonine [extracellular] ⇌ serine [extracellular] + threonine [cytosol] | several | - | SLC7A5 | 14770309, 14770310
HMR_5079 | serine [extracellular] → serine [cytosol] | several | - | (SLC7A8 and SLC3A2) or SLC7A5 or ENSVVUG00000001133 or ENSVVUG00000001142 or ENSVVUG00000001181 or ENSVVUG00000001196 or ENSVVUG00000001218 or LOC112917539 or ENSVVUG00000001243 or LOC112917481 or SLC7A3 or SLC36A1 or SLC7A2 or SLC7A1 or SLC7A10 or SLC43A1 or SLC7A7 or SLC43A2 or ENSVVUG00000028173 | 12930836, 16288981, 911815, 10049700, 10574970, 11389679, 11557028, 11564694, 12824232, 14574404
HMR_5501 | serine [cytosol] + tryptophan [extracellular] ⇌ serine [extracellular] + tryptophan [cytosol] | several | - | SLC7A5 | 14770309, 14770310
HMR_5503 | serine [cytosol] + tyrosine [extracellular] ⇌ serine [extracellular] + tyrosine [cytosol] | several | - | SLC7A5 | 14770309, 14770310
HMR_5508 | serine [cytosol] + valine [extracellular] ⇌ serine [extracellular] + valine [cytosol] | several | - | SLC7A5 | 14770309, 14770310
HMR_5636 | Na+ [extracellular] + serine [extracellular] + tryptophan [cytosol] → Na+ [cytosol] + serine [cytosol] + tryptophan [extracellular] | several | - | SLC7A5 or SLC7A6 | 14770309, 14770310
HMR_5665 | Na+ [extracellular] + serine [cytosol] + tryptophan [extracellular] → Na+ [cytosol] + serine [extracellular] + tryptophan [cytosol] | several | - | SLC7A5 or SLC7A6 | 14770309, 14770310
HMR_5638 | Na+ [extracellular] + serine [extracellular] + tyrosine [cytosol] → Na+ [cytosol] + serine [cytosol] + tyrosine [extracellular] | several | - | SLC7A5 or SLC7A6 | 14770309, 14770310
HMR_5695 | Na+ [extracellular] + serine [cytosol] + tyrosine [extracellular] → Na+ [cytosol] + serine [extracellular] + tyrosine [cytosol] | several | - | SLC7A6 | 14770309, 14770310
HMR_5643 | Na+ [extracellular] + serine [extracellular] + valine [cytosol] → Na+ [cytosol] + serine [cytosol] + valine [extracellular] | several | - | SLC7A5 or SLC7A6 | 14770309, 14770310
HMR_5770 | Na+ [extracellular] + serine [cytosol] + valine [extracellular] → Na+ [cytosol] + serine [extracellular] + valine [cytosol] | several | - | SLC7A6 | 14770309, 14770310
HMR_5644 | Na+ [extracellular] + serine [extracellular] + threonine [cytosol] → Na+ [cytosol] + serine [cytosol] + threonine [extracellular] | several | - | SLC1A5 or SLC7A6 or SLC1A4 | 14770309, 14770310
HMR_5785 | Na+ [extracellular] + serine [cytosol] + threonine [extracellular] → Na+ [cytosol] + serine [extracellular] + threonine [cytosol] | several | - | SLC1A5 or SLC7A6 or SLC1A4 | 14770309, 14770310
HMR_6374 | H+ [extracellular] + serine [extracellular] → H+ [cytosol] + serine [cytosol] | several | - | SLC36A1 or SLC36A2 or SLC36A3 or SLC36A4 | 12748860
HMR_8687 | cystine [extracellular] + serine [cytosol] → cystine [cytosol] + serine [extracellular] | several | - | SLC3A1 and SLC7A6 and SLC7A9 | -
HMR_6375 | Na+ [extracellular] + serine [extracellular] → Na+ [cytosol] + serine [cytosol] | several | - | SLC6A15 or SLC38A1 or SLC38A2 or SLC38A4 or SLC6A19 | 12845534, 10823827, 11452978, 15632147
HMR_5114 | serine [cytosol] → serine [mitochondria] | several | - | SFXN3 or ENSVVUG00000001911 or ENSVVUG00000003506 | 30442778
HMR_4468 | serine [cytosol] ⇌ serine [peroxisome] | several | - | - | -
HMR_6381 | H+ [cytosol] + Na+ [extracellular] + serine [extracellular] → H+ [extracellular] + Na+ [cytosol] + serine [cytosol] | several | - | SLC38A1 or SLC38A2 or SLC38A4 or SLC38A5 | 12845534
HMR_8735 | H+ [cytosol] + 2 Na+ [extracellular] + serine [extracellular] → H+ [extracellular] + 2 Na+ [cytosol] + serine [cytosol] | several | - | SLC38A5 | -
HMR_9600 | chloride [extracellular] + 2 Na+ [extracellular] + serine [extracellular] → chloride [cytosol] + 2 Na+ [cytosol] + serine [cytosol] | several | - | SLC6A9 | -
SERB0AT3tc: Serine Transport by B0At3 | chloride [extracellular] + Na+ [extracellular] + serine [extracellular] → chloride [cytosol] + Na+ [cytosol] + serine [cytosol] | several | - | SLC6A18 | -
HMR_5530 | threonine [cytosol] + tryptophan [extracellular] ⇌ threonine [extracellular] + tryptophan [cytosol] | several | - | SLC7A5 or ABCA1 | 14770309, 14770310
HMR_5326 | Na+ [extracellular] + threonine [extracellular] → Na+ [cytosol] + threonine [cytosol] | several | - | SLC6A15 or SLC38A1 or SLC38A2 or SLC38A4 | 12845534, 10823827, 11452978, 15632147
HMR_5547 | threonine [cytosol] + tyrosine [extracellular] ⇌ threonine [extracellular] + tyrosine [cytosol] | several | - | SLC7A5 or SLC4A5 | 14770309, 14770310
HMR_5572 | threonine [cytosol] + valine [extracellular] ⇌ threonine [extracellular] + valine [cytosol] | several | - | SLC7A5 | 14770309, 14770310
HMR_5787 | Na+ [extracellular] + threonine [extracellular] + tryptophan [cytosol] → Na+ [cytosol] + threonine [cytosol] + tryptophan [extracellular] | several | - | SLC7A6 | 14770309, 14770310
HMR_5674 | Na+ [extracellular] + threonine [cytosol] + tryptophan [extracellular] → Na+ [cytosol] + threonine [extracellular] + tryptophan [cytosol] | several | - | SLC7A5 or SLC7A6 | 14770309, 14770310
HMR_5789 | Na+ [extracellular] + threonine [extracellular] + tyrosine [cytosol] → Na+ [cytosol] + threonine [cytosol] + tyrosine [extracellular] | several | - | SLC7A6 | 14770309, 14770310
HMR_5704 | Na+ [extracellular] + threonine [cytosol] + tyrosine [extracellular] → Na+ [cytosol] + threonine [extracellular] + tyrosine [cytosol] | several | - | SLC7A6 | 14770309, 14770310
HMR_5792 | Na+ [extracellular] + proline [cytosol] + threonine [extracellular] → Na+ [cytosol] + proline [extracellular] + threonine [cytosol] | several | - | SLC7A6 | 14770309, 14770310
HMR_5742 | Na+ [extracellular] + proline [extracellular] + tryptophan [cytosol] → Na+ [cytosol] + proline [cytosol] + tryptophan [extracellular] | several | - | SLC7A6 | 14770309, 14770310
HMR_5671 | Na+ [extracellular] + proline [cytosol] + tryptophan [extracellular] → Na+ [cytosol] + proline [extracellular] + tryptophan [cytosol] | several | - | SLC7A5 or SLC7A6 | 14770309, 14770310
HMR_5744 | Na+ [extracellular] + proline [extracellular] + tyrosine [cytosol] → Na+ [cytosol] + proline [cytosol] + tyrosine [extracellular] | several | - | SLC7A6 | 14770309, 14770310
HMR_5701 | Na+ [extracellular] + proline [cytosol] + tyrosine [extracellular] → Na+ [cytosol] + proline [extracellular] + tyrosine [cytosol] | several | - | SLC7A6 | 14770309, 14770310
HMR_5748 | Na+ [extracellular] + proline [extracellular] + valine [cytosol] → Na+ [cytosol] + proline [cytosol] + valine [extracellular] | several | - | SLC7A6 | 14770309, 14770310
HMR_5777 | Na+ [extracellular] + proline [cytosol] + valine [extracellular] → Na+ [cytosol] + proline [extracellular] + valine [cytosol] | several | - | SLC7A6 | 14770309, 14770310
HMR_5749 | Na+ [extracellular] + proline [extracellular] + threonine [cytosol] → Na+ [cytosol] + proline [cytosol] + threonine [extracellular] | several | - | SLC7A6 | 14770309, 14770310
HMR_4963 | glutamate [mitochondria] + proline [cytosol] → glutamate [cytosol] + proline [mitochondria] | several | - | - | 11004451, 8898903
HMR_4931 | cystine [extracellular] + glutamate [cytosol] → cystine [cytosol] + glutamate [extracellular] | several | - | SLC7A11 and SLC3A2 | 14770309, 14770310
HMR_4932 | glutamate [extracellular] + H+ [extracellular] + K+ [cytosol] + 3 Na+ [extracellular] → glutamate [cytosol] + H+ [cytosol] + K+ [extracellular] + 3 Na+ [cytosol] | several | - | SLC1A7 or SLC1A2 or SLC1A1 or SLC1A3 or SLC1A6 | 14530974
HMR_5332 | ATP [cytosol] + glutamate [cytosol] + H2O [cytosol] → ADP [cytosol] + glutamate [extracellular] + H+ [cytosol] + Pi [cytosol] | several | - | SLC17A6 or SLC17A8 or SLC17A7 | -
HMR_5330 | glutamate [extracellular] + Na+ [extracellular] → glutamate [cytosol] + Na+ [cytosol] | several | - | SLC1A7 or SLC1A2 or SLC1A1 or SLC1A3 or SLC1A6 or SLC6A19 or SLC25A20 | 10823827
HMR_3825 | aspartate [mitochondria] + glutamate [cytosol] + H+ [inner mitochondria] → aspartate [cytosol] + glutamate [mitochondria] + H+ [mitochondria] | several | - | SLC25A12 or SLC25A13 | 14598172, 18406340
HMR_9737 | aspartate [cytosol] → aspartate [extracellular] | several | - | - | -
HMR_5328 | aspartate [extracellular] + Na+ [extracellular] → aspartate [cytosol] + Na+ [cytosol] | several | - | SLC1A2 or SLC1A1 or SLC1A3 or SLC1A6 or SLC25A20 | 10823827
HMR_3863 | 3-sulfinoalanine [cytosol] + aspartate [mitochondria] ⇌ 3-sulfinoalanine [mitochondria] + aspartate [cytosol] | several | - | SLC25A12 or SLC25A13 | -
HMR_3864: HMR 3864 | 3-sulfinoalanine [mitochondria] + glutamate [cytosol] + H+ [inner mitochondria] → 3-sulfinoalanine [cytosol] + glutamate [mitochondria] + H+ [mitochondria] | several | - | SLC25A12 or SLC25A13 | -
HMR_5447 | aspartate [extracellular] + H+ [extracellular] + K+ [cytosol] + 3 Na+ [extracellular] → aspartate [cytosol] + H+ [cytosol] + K+ [extracellular] + 3 Na+ [cytosol] | several | - | SLC1A7 or SLC1A2 or SLC1A1 or SLC1A3 or SLC1A6 | 14530974
ASPPROASCT1: Aspartate Intake by System Asct-1 Transporter | aspartate [extracellular] + Na+ [extracellular] + proline [cytosol] → aspartate [cytosol] + Na+ [cytosol] + proline [extracellular] | several | - | SLC1A4 | 14502423, 11824937
HMR_6373 | H+ [extracellular] + proline [extracellular] → H+ [cytosol] + proline [cytosol] | several | - | SLC36A1 or SLC36A2 or SLC36A3 or SLC36A4 | 12748860
HMR_5125 | proline [cytosol] + H+ [inner mitochondria] → H+ [mitochondria] + proline [mitochondria] | several | - | - | 11004451
HMR_5126 | proline [mitochondria] + H+ [inner mitochondria] → H+ [mitochondria] + proline [cytosol] | several | - | - | -
PROt2rL: Transport of L-Proline   via Proton Symport, Reversible, Lysosomal | H+ [lysosome] + proline [lysosome] ⇌ H+ [cytosol] + proline [cytosol] | several | 1.14.11.2 | SLC36A1 | 11390972, 11959859
PROtm: Transport of L-Proline, Mitochondrial | proline [cytosol] → proline [mitochondria] | several | 1.5.99.8 | - | -
GLUPROASCT1: Glutamate Intake by System Asct-1 Transporter | glutamate [extracellular] + Na+ [extracellular] + proline [cytosol] → glutamate [cytosol] + Na+ [cytosol] + proline [extracellular] | several | - | SLC1A4 | 14502423, 11824937
HMR_5122 | glutamate [cytosol] + H+ [cytosol] → glutamate [mitochondria] + H+ [mitochondria] | several | - | SLC25A22 or SLC25A18 | 14598172, 8132483
HMR_8888 | glutamate [cytosol] ⇌ glutamate [endoplasmic reticulum] | several | - | - | -
HMR_8938 | 2 Na+ [extracellular] + proline [extracellular] → 2 Na+ [cytosol] + proline [cytosol] | several | - | SLC6A7 | -
HMR_9617: HMR 9617 | chloride [extracellular] + Na+ [extracellular] + proline [extracellular] → chloride [cytosol] + Na+ [cytosol] + proline [cytosol] | several | - | SLC6A7 | -
PROIMINOtc: Transport of L-Proline by the Apical Imino Amino Acid Transporters | chloride [extracellular] + 2 Na+ [extracellular] + proline [extracellular] → chloride [cytosol] + 2 Na+ [cytosol] + proline [cytosol] | several | - | SLC6A20 | 19657969, 15632147, 18195088, 18400692
GLUB0AT3tc: Glutamate Transport by B0At3 | chloride [extracellular] + glutamate [extracellular] + Na+ [extracellular] → chloride [cytosol] + glutamate [cytosol] + Na+ [cytosol] | several | - | SLC6A18 | -
HMR_5794 | Na+ [extracellular] + threonine [extracellular] + valine [cytosol] → Na+ [cytosol] + threonine [cytosol] + valine [extracellular] | several | - | SLC7A6 | 14770309, 14770310
HMR_5779 | Na+ [extracellular] + threonine [cytosol] + valine [extracellular] → Na+ [cytosol] + threonine [extracellular] + valine [cytosol] | several | - | SLC7A6 | 14770309, 14770310
HMR_5089 | valine [cytosol] ⇌ valine [extracellular] | several | - | (SLC7A8 and SLC3A2) or SLC7A5 or ENSVVUG00000001133 or ENSVVUG00000001142 or ENSVVUG00000001181 or ENSVVUG00000001196 or ENSVVUG00000001218 or LOC112917539 or ENSVVUG00000001243 or LOC112917481 or SLC7A3 or SLC36A1 or SLC7A2 or SLC7A1 or SLC43A1 or SLC7A7 or SLC43A2 or ENSVVUG00000028173 | 12930836, 16288981, 911815, 10049700, 10574970, 11389679, 11557028, 11564694, 12824232, 14574404
HMR_5314 | Na+ [extracellular] + valine [extracellular] → Na+ [cytosol] + valine [cytosol] | several | - | SLC6A15 or SLC6A19 | 12930836, 17322374
HMR_5529 | tryptophan [cytosol] + valine [extracellular] ⇌ tryptophan [extracellular] + valine [cytosol] | several | - | SLC7A5 or ABCA1 | 14770309, 14770310
HMR_5080 | tryptophan [cytosol] ⇌ tryptophan [extracellular] | several | - | (SLC7A8 and SLC3A2) or SLC7A5 or ENSVVUG00000001133 or ENSVVUG00000001142 or ENSVVUG00000001181 or ENSVVUG00000001196 or ENSVVUG00000001218 or LOC112917539 or ENSVVUG00000001243 or LOC112917481 or SLC16A10 or SLC7A3 or SLC36A1 or SLC7A2 or SLC7A1 or SLC43A1 or SLC7A7 or SLC43A2 or ENSVVUG00000028173 | 12930836, 16288981, 911815, 10049700, 10574970, 11389679, 11557028, 11564694, 12824232, 14574404
HMR_5317 | Na+ [extracellular] + tryptophan [extracellular] → Na+ [cytosol] + tryptophan [cytosol] | several | - | SLC6A19 | -
HMR_5524 | tryptophan [cytosol] + tyrosine [extracellular] ⇌ tryptophan [extracellular] + tyrosine [cytosol] | several | - | SLC7A5 | 14770309, 14770310
HMR_5668 | Na+ [extracellular] + tryptophan [extracellular] + tyrosine [cytosol] → Na+ [cytosol] + tryptophan [cytosol] + tyrosine [extracellular] | several | - | SLC7A5 or SLC7A6 | 14770309, 14770310
HMR_5697 | Na+ [extracellular] + tryptophan [cytosol] + tyrosine [extracellular] → Na+ [cytosol] + tryptophan [extracellular] + tyrosine [cytosol] | several | - | SLC7A6 | 14770309, 14770310
HMR_5673 | Na+ [extracellular] + tryptophan [extracellular] + valine [cytosol] → Na+ [cytosol] + tryptophan [cytosol] + valine [extracellular] | several | - | SLC7A5 or SLC7A6 | 14770309, 14770310
HMR_5772 | Na+ [extracellular] + tryptophan [cytosol] + valine [extracellular] → Na+ [cytosol] + tryptophan [extracellular] + valine [cytosol] | several | - | SLC7A6 | 14770309, 14770310
HKYNRtr: Transport of 3-Hydroxy-L-Kynurenine | tryptophan [cytosol] + 3-hydroxy-L-kynurenine [extracellular] ⇌ 3-hydroxy-L-kynurenine [cytosol] + tryptophan [extracellular] | several | - | SLC7A5 | -
TRPB0AT3tc: Tyrptophan Transport by B0At3 | chloride [extracellular] + Na+ [extracellular] + tryptophan [extracellular] → chloride [cytosol] + Na+ [cytosol] + tryptophan [cytosol] | several | - | SLC6A18 | -
HMR_5546 | tyrosine [cytosol] + valine [extracellular] ⇌ tyrosine [extracellular] + valine [cytosol] | several | - | SLC7A5 | 14770309, 14770310
HMR_5074 | tyrosine [cytosol] ⇌ tyrosine [extracellular] | several | - | (SLC7A8 and SLC3A2) or SLC7A5 or ENSVVUG00000001133 or ENSVVUG00000001142 or ENSVVUG00000001181 or ENSVVUG00000001196 or ENSVVUG00000001218 or LOC112917539 or ENSVVUG00000001243 or LOC112917481 or SLC16A10 or SLC7A3 or SLC36A1 or SLC7A2 or SLC7A1 or SLC43A1 or SLC7A7 or SLC43A2 or ENSVVUG00000028173 | 12930836, 16288981, 911815, 10049700, 10574970, 11389679, 11557028, 11564694, 12824232, 14574404
HMR_5318 | Na+ [extracellular] + tyrosine [extracellular] → Na+ [cytosol] + tyrosine [cytosol] | several | - | SLC6A19 | -
HMR_5774 | Na+ [extracellular] + tyrosine [cytosol] + valine [extracellular] → Na+ [cytosol] + tyrosine [extracellular] + valine [cytosol] | several | - | SLC7A6 | 14770309, 14770310
HMR_5703 | Na+ [extracellular] + tyrosine [extracellular] + valine [cytosol] → Na+ [cytosol] + tyrosine [cytosol] + valine [extracellular] | several | - | SLC7A6 | 14770309, 14770310
HMR_5099 | tyrosine [cytosol] + H+ [inner mitochondria] → H+ [mitochondria] + tyrosine [mitochondria] | several | - | - | 12930836, 16288981, 911815, 10049700, 10574970, 11389679, 11557028, 11564694, 12824232, 14574404
r1078: Vesicular Transport | tyrosine [cytosol] → tyrosine [mitochondria] | several | - | - | 10049700, 10574970, 11389679, 11557028, 11564694, 12824232, 12930836, 14574404, 16288981, 911815
HMR_9598 | chloride [extracellular] + 2 Na+ [extracellular] + valine [extracellular] → chloride [cytosol] + 2 Na+ [cytosol] + valine [cytosol] | several | - | SLC6A9 | -
HMR_5951 | ornithine [extracellular] + valine [cytosol] → ornithine [cytosol] + valine [extracellular] | several | - | SLC3A1 and SLC7A6 and SLC7A9 | 14770309, 14770310
VALB0AT3tc: Valine Transport by B0At3 | chloride [extracellular] + Na+ [extracellular] + valine [extracellular] → chloride [cytosol] + Na+ [cytosol] + valine [cytosol] | several | - | SLC6A18 | -
HMR_5118 | valine [cytosol] + H+ [inner mitochondria] → H+ [mitochondria] + valine [mitochondria] | several | - | - | -
VALt5m: Valine Reversible Mitochondrial Transport | valine [cytosol] ⇌ valine [mitochondria] | several | - | - | 11004451
TYRB0AT3tc: Tyrosine Transport by B0At3 | chloride [extracellular] + Na+ [extracellular] + tyrosine [extracellular] → chloride [cytosol] + Na+ [cytosol] + tyrosine [cytosol] | several | - | SLC6A18 | -
HMR_5952 | ornithine [extracellular] + threonine [cytosol] → ornithine [cytosol] + threonine [extracellular] | several | - | SLC3A1 and SLC7A6 and SLC7A9 | 14770309, 14770310
HMR_5117 | threonine [cytosol] → threonine [mitochondria] | several | - | - | 911815, 12930836, 16288981
HMR_9597 | chloride [extracellular] + methionine [extracellular] + 2 Na+ [extracellular] → chloride [cytosol] + methionine [cytosol] + 2 Na+ [cytosol] | several | - | SLC6A9 | -
METyLATthc: Transport of Methionine by Y+Lat1 Or Y+Lat2 with Symporter of H | arginine [cytosol] + H+ [extracellular] + methionine [extracellular] → arginine [extracellular] + H+ [cytosol] + methionine [cytosol] | several | - | (SLC7A6 and SLC3A2) or (SLC7A7 and SLC3A2) | 11546643, 18195088
METB0AT3tc: Methionine Transport by B0At3 | chloride [extracellular] + methionine [extracellular] + Na+ [extracellular] → chloride [cytosol] + methionine [cytosol] + Na+ [cytosol] | several | - | SLC6A18 | -
PHEyLATthc: Transport of Phenylalanine by Y+Lat1 Or Y+Lat2 with Symport of H | arginine [cytosol] + H+ [extracellular] + phenylalanine [extracellular] → arginine [extracellular] + H+ [cytosol] + phenylalanine [cytosol] | several | - | (SLC7A6 and SLC3A2) or (SLC7A7 and SLC3A2) | 11546643, 18195088
HMR_5115 | phenylalanine [cytosol] + H+ [inner mitochondria] → H+ [mitochondria] + phenylalanine [mitochondria] | several | - | - | -
HMR_5116 | phenylalanine [mitochondria] + H+ [inner mitochondria] → H+ [mitochondria] + phenylalanine [cytosol] | several | - | - | -
3MHISt3: Transport of Methyl-Histidine by System L Transport (Lat2) | phenylalanine [cytosol] + 3-Methylhistidine [extracellular] ⇌ phenylalanine [extracellular] + 3-Methylhistidine [cytosol] | several | 3.1.1.4 | - | 2506342
3MHISt1: Transport of Methyl-Histidine by System N Transport | Na+ [cytosol] + 3-Methylhistidine [cytosol] ⇌ Na+ [extracellular] + 3-Methylhistidine [extracellular] | several | 3.1.1.4 | - | 2506342
3MHISt2: Transport of Methyl-Histidine by System L Transport (Lat1) | leucine [cytosol] + 3-Methylhistidine [extracellular] ⇌ leucine [extracellular] + 3-Methylhistidine [cytosol] | several | 3.1.1.4 | - | 2506342
LEUB0AT3tc: Leucine Transport by B0At3 | chloride [extracellular] + leucine [extracellular] + Na+ [extracellular] → chloride [cytosol] + leucine [cytosol] + Na+ [cytosol] | several | - | SLC6A18 | -
LEULEULAPc: Hydrolysis of Leucylleucine | H2O + Leucylleucine ⇌ 2 leucine | cytosol | 3.4.13 | LAP3 | 1908238, 1931152
CE2176t: Transport of 3-O-Methyldopa | leucine [cytosol] + 3-O-methyldopa [extracellular] ⇌ 3-O-methyldopa [cytosol] + leucine [extracellular] | several | - | - | 2095572
CE2176tm: Transport of 3-Methoxy-Tyrosine into Mitochondrial | 3-O-methyldopa [cytosol] → 3-O-methyldopa [mitochondria] | several | - | - | -
PHEB0AT3tc: Phenylalanine Transport by B0At3 | chloride [extracellular] + Na+ [extracellular] + phenylalanine [extracellular] → chloride [cytosol] + Na+ [cytosol] + phenylalanine [cytosol] | several | - | SLC6A18 | -
HMR_6321 | H+ [cytosol] + lysine [mitochondria] → H+ [mitochondria] + lysine [cytosol] | several | - | LOC112907587 or SLC25A15 | 14598172, 8132483
HMR_8917 | lysine [extracellular] + Na+ [extracellular] → lysine [cytosol] + Na+ [cytosol] | several | - | LOC112917084 | -
HMR_9596 | chloride [extracellular] + lysine [extracellular] + 2 Na+ [extracellular] → chloride [cytosol] + lysine [cytosol] + 2 Na+ [cytosol] | several | - | SLC6A9 | -
HMR_6325 | histidine [cytosol] + H+ [inner mitochondria] → H+ [mitochondria] + histidine [mitochondria] | several | - | LOC112907587 | -
HMR_6326 | histidine [mitochondria] + H+ [inner mitochondria] → H+ [mitochondria] + histidine [cytosol] | several | - | LOC112907587 | 14598172, 8132483
HMR_6384 | H+ [cytosol] + histidine [extracellular] + Na+ [extracellular] → H+ [extracellular] + histidine [cytosol] + Na+ [cytosol] | several | - | SLC38A2 or SLC38A5 | 12845534
HMR_9593: HMR 9593 | chloride [extracellular] + histidine [extracellular] + 2 Na+ [extracellular] → chloride [cytosol] + histidine [cytosol] + 2 Na+ [cytosol] | several | - | SLC6A9 | -
HMR_6379 | homoserine [extracellular] + Na+ [extracellular] → homoserine [cytosol] + Na+ [cytosol] | several | - | ENSVVUG00000001133 or ENSVVUG00000001142 or ENSVVUG00000001181 or ENSVVUG00000001196 or ENSVVUG00000001218 or LOC112917539 or ENSVVUG00000001243 or LOC112917481 or SLC7A3 or SLC7A2 or SLC7A1 or ENSVVUG00000028173 | 12845534, 10823827, 11452978, 15632147
r2535m: Transport of L-Homoserine, Mitochondrial | homoserine [mitochondria] ⇌ homoserine [cytosol] | several | - | - | -
HMR_6383 | H+ [cytosol] + homoserine [extracellular] + Na+ [extracellular] → H+ [extracellular] + homoserine [cytosol] + Na+ [cytosol] | several | - | ENSVVUG00000001133 or ENSVVUG00000001142 or ENSVVUG00000001181 or ENSVVUG00000001196 or ENSVVUG00000001218 or LOC112917539 or ENSVVUG00000001243 or LOC112917481 or SLC7A3 or SLC7A2 or SLC7A1 or ENSVVUG00000028173 | 12845534
HMR_9616 | chloride [extracellular] + glycine [extracellular] + Na+ [extracellular] → chloride [cytosol] + glycine [cytosol] + Na+ [cytosol] | several | - | SLC6A9 or SLC6A5 | -
GLNB0AT3tc: Glutamine Transport by B0At3 | chloride [extracellular] + glutamine [extracellular] + Na+ [extracellular] → chloride [cytosol] + glutamine [cytosol] + Na+ [cytosol] | several | - | SLC6A18 | -
PTCRTD: Diffusion of Putriscine into the Endothelial Cells | putrescine [extracellular] ⇌ putrescine [cytosol] | several | - | - | 9505881, 11564949
HMR_4959 | putrescine [cytosol] ⇌ putrescine [mitochondria] | several | - | - | 1526979
4HPROLTASCT1: Transport of Hydroxy-Proline | alanine [extracellular] + Na+ [extracellular] + trans-4-hydroxy-L-proline [cytosol] → alanine [cytosol] + Na+ [cytosol] + trans-4-hydroxy-L-proline [extracellular] | several | - | SLC1A4 | 14502423, 17475673
4OHPROIMINOtc: Transport of L-Oh-Proline by the Apical Imino Amino Acid Transporters in Kidney And Intestine | chloride [extracellular] + 2 Na+ [extracellular] + trans-4-hydroxy-L-proline [extracellular] → chloride [cytosol] + 2 Na+ [cytosol] + trans-4-hydroxy-L-proline [cytosol] | several | - | SLC6A20 | 19657969, 15632147, 18195088, 18400692, 19184091
4HPRO_LTte: Transport of Trans-4-Hydroxy-L-Proline | trans-4-hydroxy-L-proline [extracellular] ⇌ trans-4-hydroxy-L-proline [mitochondria] | several | - | - | -
ALAB0AT3tc: Alanine Transport by B0At3 | alanine [extracellular] + chloride [extracellular] + Na+ [extracellular] → alanine [cytosol] + chloride [cytosol] + Na+ [cytosol] | several | - | SLC6A18 | -
HMR_9601 | beta-alanine [extracellular] + chloride [extracellular] + 2 Na+ [extracellular] → beta-alanine [cytosol] + chloride [cytosol] + 2 Na+ [cytosol] | several | - | SLC6A9 or SLC6A6 | -
HMR_7736 | ATP [cytosol] + 3 beta-alanine [cytosol] + H2O [cytosol] → ADP [cytosol] + 3 beta-alanine [extracellular] + H+ [cytosol] + Pi [cytosol] | several | - | SLC32A1 | -
HMR_4952 | beta-alanine [extracellular] → beta-alanine [cytosol] | several | - | - | 10721894, 11787643, 12269802, 12504794, 16955229, 17401668, 18599538, 3132542, 487087, 551321, 6418146, 7731061, 8010975, 8382624, 8654117, 8899554, 911815, 917262